Valine, leucine and isoleucine degradation - Mycobacteroides immunogenum
KEGG pathway miz00280
Organism: Mycobacteroides immunogenum (Prokaryotes > Bacteria > Actinomycetota > Mycobacteroides)
The steps and any description are KEGG's general ones. This genome's genes are matched to them by orthology.
Class: Metabolism > Amino acid metabolism

Propanoyl-CoA metabolism, propanoyl-CoA => succinyl-CoA (module M00741, complete in this genome)
Step 1: Propanoyl-CoA => (S)-Methylmalonyl-CoA. ATP + Propanoyl-CoA + HCO3- <=> ADP + Orthophosphate + (S)-Methylmalonyl-CoA (R01859, EC 6.4.1.3). Catalysed by acetyl-CoA/propionyl-CoA/long-chain acyl-CoA carboxylase, biotin carboxylase, biotin carboxyl carrier protein: BAB75_20835; acetyl-CoA/propionyl-CoA carboxylase carboxyl transferase subunit: BAB75_10105; propionyl-CoA/long-chain acyl-CoA carboxylase carboxyl transferase subunit: BAB75_20655; acyl-CoA carboxylase epsilon subunit: BAB75_20660.
Step 2: (S)-Methylmalonyl-CoA <=> (R)-Methylmalonyl-CoA. (R)-Methylmalonyl-CoA <=> (S)-Methylmalonyl-CoA (R02765, EC 5.1.99.1). Catalysed by methylmalonyl-CoA/ethylmalonyl-CoA epimerase: BAB75_07905.
Step 3: (R)-Methylmalonyl-CoA <=> Succinyl-CoA (R00833, EC 5.4.99.2). Catalysed by methylmalonyl-CoA mutase: BAB75_14685, BAB75_14690.

Leucine degradation, leucine => acetoacetate + acetyl-CoA (module M00036, partly present)
Step 1: L-Leucine <=> 4-Methyl-2-oxopentanoate. L-Leucine + 2-Oxoglutarate <=> 4-Methyl-2-oxopentanoate + L-Glutamate (R01090, EC 2.6.1.42). Catalysed by branched-chain amino acid aminotransferase: BAB75_10615.
Step 2: 4-Methyl-2-oxopentanoate + Enzyme N6-(lipoyl)lysine => [Dihydrolipoyllysine-residue (2-methylpropanoyl)transferase] S-(3-methylbutanoyl)dihydrolipoyllysine. 4-Methyl-2-oxopentanoate + Thiamin diphosphate <=> 3-Methyl-1-hydroxybutyl-ThPP + CO2 (R07601, EC 1.2.4.4). Catalysed by 2-oxoisovalerate dehydrogenase E1 component subunit alpha: BAB75_27365; 2-oxoisovalerate dehydrogenase E1 component subunit beta: BAB75_27360; 2-oxoisovalerate dehydrogenase E1 component: BAB75_21600. Then: 3-Methyl-1-hydroxybutyl-ThPP + Enzyme N6-(lipoyl)lysine <=> [Dihydrolipoyllysine-residue (2-methylpropanoyl)transferase] S-(3-methylbutanoyl)dihydrolipoyllysine + Thiamin diphosphate (R07602, EC 1.2.4.4). Catalysed by 2-oxoisovalerate dehydrogenase E1 component subunit alpha: BAB75_27365; 2-oxoisovalerate dehydrogenase E1 component subunit beta: BAB75_27360; 2-oxoisovalerate dehydrogenase E1 component: BAB75_21600.
Step 3: [Dihydrolipoyllysine-residue (2-methylpropanoyl)transferase] S-(3-methylbutanoyl)dihydrolipoyllysine => 3-Methylbutanoyl-CoA + Enzyme N6-(dihydrolipoyl)lysine. 3-Methylbutanoyl-CoA + Enzyme N6-(dihydrolipoyl)lysine <=> CoA + [Dihydrolipoyllysine-residue (2-methylpropanoyl)transferase] S-(3-methylbutanoyl)dihydrolipoyllysine (R04097, EC 2.3.1.168). Catalysed by 2-oxoisovalerate dehydrogenase E2 component (dihydrolipoyl transacylase): BAB75_27355.
Step 4: Enzyme N6-(dihydrolipoyl)lysine => Enzyme N6-(lipoyl)lysine. Enzyme N6-(dihydrolipoyl)lysine + NAD+ <=> Enzyme N6-(lipoyl)lysine + NADH + H+ (R07618, EC 1.8.1.4). Catalysed by dihydrolipoyl dehydrogenase: BAB75_23650.
Step 5: From the product of step 3: 3-Methylbutanoyl-CoA => 3-Methylcrotonyl-CoA. 3-Methylbutanoyl-CoA + FAD <=> 3-Methylcrotonyl-CoA + FADH2 (R04095, EC 1.3.8.7). Catalysed by acyl-CoA dehydrogenase: BAB75_01555, BAB75_02145, BAB75_05720, BAB75_10045, BAB75_11180, BAB75_19775, BAB75_19810, BAB75_20695, BAB75_20805, BAB75_27335.
Step 6: 3-Methylcrotonyl-CoA => 3-Methylglutaconyl-CoA. ATP + 3-Methylcrotonyl-CoA + HCO3- <=> ADP + Orthophosphate + 3-Methylglutaconyl-CoA (R04138, EC 6.4.1.4). Catalysed by 3-methylcrotonyl-CoA carboxylase alpha subunit: BAB75_25635; 3-methylcrotonyl-CoA carboxylase beta subunit: BAB75_25640.
Step 7: 3-Methylglutaconyl-CoA <=> (S)-3-Hydroxy-3-methylglutaryl-CoA. Reaction R02085. No gene is listed for this step.
Step 8: (S)-3-Hydroxy-3-methylglutaryl-CoA => Acetoacetate. (S)-3-Hydroxy-3-methylglutaryl-CoA <=> Acetyl-CoA + Acetoacetate (R01360, EC 4.1.3.4). Catalysed by hydroxymethylglutaryl-CoA lyase: BAB75_26180.

Further reactions
- 3-Methyl-2-oxobutanoic acid + Thiamin diphosphate => 2-Methyl-1-hydroxypropyl-ThPP. 3-Methyl-2-oxobutanoic acid + Thiamin diphosphate <=> 2-Methyl-1-hydroxypropyl-ThPP + CO2 (R07599, EC 1.2.4.4). Catalysed by 2-oxoisovalerate dehydrogenase E1 component subunit alpha: BAB75_27365; 2-oxoisovalerate dehydrogenase E1 component subunit beta: BAB75_27360; 2-oxoisovalerate dehydrogenase E1 component: BAB75_21600.
- 2-Methyl-1-hydroxypropyl-ThPP + Enzyme N6-(lipoyl)lysine <=> [Dihydrolipoyllysine-residue (2-methylpropanoyl)transferase] S-(2-methylpropanoyl)dihydrolipoyllysine + Thiamin diphosphate (R07600, EC 1.2.4.4). Catalysed by 2-oxoisovalerate dehydrogenase E1 component subunit alpha: BAB75_27365; 2-oxoisovalerate dehydrogenase E1 component subunit beta: BAB75_27360; 2-oxoisovalerate dehydrogenase E1 component: BAB75_21600.
- (S)-3-Methyl-2-oxopentanoic acid + Thiamin diphosphate => 2-Methyl-1-hydroxybutyl-ThPP. (S)-3-Methyl-2-oxopentanoic acid + Thiamin diphosphate <=> 2-Methyl-1-hydroxybutyl-ThPP + CO2 (R07603, EC 1.2.4.4). Catalysed by 2-oxoisovalerate dehydrogenase E1 component subunit alpha: BAB75_27365; 2-oxoisovalerate dehydrogenase E1 component subunit beta: BAB75_27360; 2-oxoisovalerate dehydrogenase E1 component: BAB75_21600.
- Enzyme N6-(lipoyl)lysine + 2-Methyl-1-hydroxybutyl-ThPP => [Dihydrolipoyllysine-residue (2-methylpropanoyl)transferase] S-(2-methylbutanoyl)dihydrolipoyllysine + Thiamin diphosphate. 2-Methyl-1-hydroxybutyl-ThPP + Enzyme N6-(lipoyl)lysine <=> [Dihydrolipoyllysine-residue (2-methylpropanoyl)transferase] S-(2-methylbutanoyl)dihydrolipoyllysine + Thiamin diphosphate (R07604, EC 1.2.4.4). Catalysed by 2-oxoisovalerate dehydrogenase E1 component subunit alpha: BAB75_27365; 2-oxoisovalerate dehydrogenase E1 component subunit beta: BAB75_27360; 2-oxoisovalerate dehydrogenase E1 component: BAB75_21600.
- [Dihydrolipoyllysine-residue (2-methylpropanoyl)transferase] S-(2-methylbutanoyl)dihydrolipoyllysine => (S)-2-Methylbutanoyl-CoA + Enzyme N6-(dihydrolipoyl)lysine. (S)-2-Methylbutanoyl-CoA + Enzyme N6-(dihydrolipoyl)lysine <=> CoA + [Dihydrolipoyllysine-residue (2-methylpropanoyl)transferase] S-(2-methylbutanoyl)dihydrolipoyllysine (R03174, EC 2.3.1.168). Catalysed by 2-oxoisovalerate dehydrogenase E2 component (dihydrolipoyl transacylase): BAB75_27355.
- (S)-2-Methylbutanoyl-CoA => 2-Methylbut-2-enoyl-CoA. (S)-2-Methylbutanoyl-CoA + Acceptor <=> 2-Methylbut-2-enoyl-CoA + Reduced acceptor (R03172, EC 1.3.8.5, 1.3.8.7). Catalysed by acyl-CoA dehydrogenase: BAB75_01555, BAB75_02145, BAB75_05720, BAB75_10045, BAB75_11180, BAB75_19775, BAB75_19810, BAB75_20695, BAB75_20805, BAB75_27335; short-chain 2-methylacyl-CoA dehydrogenase: BAB75_25630.
- 2-Methylbut-2-enoyl-CoA => (2S,3S)-3-Hydroxy-2-methylbutanoyl-CoA. (2S,3S)-3-Hydroxy-2-methylbutanoyl-CoA <=> 2-Methylbut-2-enoyl-CoA + H2O (R04204, EC 4.2.1.17). Catalysed by enoyl-CoA hydratase: BAB75_06470, BAB75_14815, BAB75_18125; 3-hydroxyacyl-CoA dehydrogenase / enoyl-CoA hydratase / 3-hydroxybutyryl-CoA epimerase: BAB75_04755.
- (2S,3S)-3-Hydroxy-2-methylbutanoyl-CoA <=> 2-Methylacetoacetyl-CoA. (2S,3S)-3-Hydroxy-2-methylbutanoyl-CoA + NAD+ <=> 2-Methylacetoacetyl-CoA + NADH + H+ (R04203, EC 1.1.1.35). Catalysed by 3-hydroxyacyl-CoA dehydrogenase / enoyl-CoA hydratase / 3-hydroxybutyryl-CoA epimerase: BAB75_04755.
- 2-Methylacetoacetyl-CoA => Propanoyl-CoA + Acetyl-CoA. Propanoyl-CoA + Acetyl-CoA <=> CoA + 2-Methylacetoacetyl-CoA (R00927, EC 2.3.1.16). Catalysed by acetyl-CoA acyltransferase: BAB75_02415, BAB75_03615, BAB75_03680, BAB75_05340, BAB75_10050, BAB75_18875.
- Acetyl-CoA <=> Acetoacetyl-CoA. 2 Acetyl-CoA <=> CoA + Acetoacetyl-CoA (R00238, EC 2.3.1.16, 2.3.1.9). Catalysed by acetyl-CoA C-acetyltransferase: BAB75_03615, BAB75_03680, BAB75_04685, BAB75_04750, BAB75_06505, BAB75_07910, BAB75_10980, BAB75_21875, BAB75_23865, BAB75_25200; acetyl-CoA acyltransferase: BAB75_02415, BAB75_03615, BAB75_03680, BAB75_05340, BAB75_10050, BAB75_18875.
- [Dihydrolipoyllysine-residue (2-methylpropanoyl)transferase] S-(2-methylpropanoyl)dihydrolipoyllysine => 2-Methylpropanoyl-CoA + Enzyme N6-(dihydrolipoyl)lysine. 2-Methylpropanoyl-CoA + Enzyme N6-(dihydrolipoyl)lysine <=> CoA + [Dihydrolipoyllysine-residue (2-methylpropanoyl)transferase] S-(2-methylpropanoyl)dihydrolipoyllysine (R02662, EC 2.3.1.168). Catalysed by 2-oxoisovalerate dehydrogenase E2 component (dihydrolipoyl transacylase): BAB75_27355.
- 2-Methylpropanoyl-CoA => 2-Methylprop-2-enoyl-CoA. 2-Methylpropanoyl-CoA + Acceptor <=> 2-Methylprop-2-enoyl-CoA + Reduced acceptor (R02661, EC 1.3.8.5, 1.3.8.7). Catalysed by acyl-CoA dehydrogenase: BAB75_01555, BAB75_02145, BAB75_05720, BAB75_10045, BAB75_11180, BAB75_19775, BAB75_19810, BAB75_20695, BAB75_20805, BAB75_27335; short-chain 2-methylacyl-CoA dehydrogenase: BAB75_25630.
- 2-Methylprop-2-enoyl-CoA => (S)-3-Hydroxyisobutyryl-CoA. 2-Methylprop-2-enoyl-CoA + H2O <=> (S)-3-Hydroxyisobutyryl-CoA (R04224, EC 4.2.1.17). Catalysed by enoyl-CoA hydratase: BAB75_06470, BAB75_14815, BAB75_18125; 3-hydroxyacyl-CoA dehydrogenase / enoyl-CoA hydratase / 3-hydroxybutyryl-CoA epimerase: BAB75_04755.
- (S)-3-Hydroxyisobutyrate <=> (S)-Methylmalonate semialdehyde. (S)-3-Hydroxyisobutyrate + NAD+ <=> (S)-Methylmalonate semialdehyde + NADH + H+ (R05066, EC 1.1.1.31). Catalysed by 3-hydroxyisobutyrate dehydrogenase: BAB75_06475, BAB75_25380.
- (S)-Methylmalonate semialdehyde => Methylmalonate. (S)-Methylmalonate semialdehyde + NAD+ + H2O <=> Methylmalonate + NADH + H+ (R03869, EC 1.2.1.3). Catalysed by aldehyde dehydrogenase (NAD+): BAB75_06635, BAB75_12775, BAB75_20785, BAB75_21615, BAB75_25370, BAB75_25980.
- 3-Methylcrotonyl-CoA <=> 3-Hydroxyisovaleryl-CoA. 3-Hydroxyisovaleryl-CoA <=> 3-Methylcrotonyl-CoA + H2O (R04137, EC 4.2.1.17). Catalysed by enoyl-CoA hydratase: BAB75_06470, BAB75_14815, BAB75_18125; 3-hydroxyacyl-CoA dehydrogenase / enoyl-CoA hydratase / 3-hydroxybutyryl-CoA epimerase: BAB75_04755.
- Acetoacetate => Acetoacetyl-CoA. ATP + Acetoacetate + CoA <=> AMP + Diphosphate + Acetoacetyl-CoA (R01357, EC 6.2.1.16). Catalysed by acetoacetyl-CoA synthetase: BAB75_24860.
- L-Valine <=> 3-Methyl-2-oxobutanoic acid. L-Valine + 2-Oxoglutarate <=> 3-Methyl-2-oxobutanoic acid + L-Glutamate (R01214, EC 2.6.1.42). Catalysed by branched-chain amino acid aminotransferase: BAB75_10615.
- 2-Methyl-3-oxopropanoate => Propanoyl-CoA. 2-Methyl-3-oxopropanoate + CoA + NAD+ <=> Propanoyl-CoA + CO2 + NADH + H+ (R00922, EC 1.2.1.27). Catalysed by malonate-semialdehyde dehydrogenase (acetylating) / methylmalonate-semialdehyde dehydrogenase: BAB75_06490.
- L-Isoleucine <=> (S)-3-Methyl-2-oxopentanoic acid. L-Isoleucine + 2-Oxoglutarate <=> (S)-3-Methyl-2-oxopentanoic acid + L-Glutamate (R02199, EC 2.6.1.42). Catalysed by branched-chain amino acid aminotransferase: BAB75_10615.
- L-3-Aminoisobutanoate <=> (S)-Methylmalonate semialdehyde. L-3-Aminoisobutanoate + 2-Oxoglutarate <=> (S)-Methylmalonate semialdehyde + L-Glutamate (R04188, EC 2.6.1.22). Catalysed by 4-aminobutyrate aminotransferase / (S)-3-amino-2-methylpropionate transaminase / 5-aminovalerate transaminase: BAB75_04620, BAB75_24100.

Modules complete in this genome
- Propanoyl-CoA metabolism, propanoyl-CoA => succinyl-CoA (M00741)
